Organism: Francisella tularensis subsp. tularensis SCHU S4. Proteins placed by automatic annotation (unreviewed entries).

Sub-pathway: ppGpp from GDP
Step 1 of 1: guanosine-3',5'-bis(diphosphate) 3'-diphosphatase (EC 3.1.7.2). Genes: spoT (FTT_0808, Q5NGM7)
  guanosine 3',5'-bis(diphosphate) + H2O = GDP + diphosphate + H(+) [RHEA:14253]

Pathway: ppGpp biosynthesis (purine metabolism) in Francisella tularensis subsp. tularensis SCHU S4.
